Minicystis-rosea (paromita98/RECONSTRUCTION-OF-GENOME-SCALE-METABOLIC-MODEL): TRPSYN-PWY2
Organism: Minicystis rosea
8 reactions and 4 genes.

1. chorismate pyruvate-lyase (amino-accepting; anthranilate-forming) (rxn00726_c0), EC 4.1.3.27
   NH3 + Chorismate → Pyruvate + H+ + H2O + Anthranilate  (cytosol)
   Genes: NZ_CP016211_1_10957723_10956398 and NZ_CP016211_1_6057544_6056990

2. N-(5-Phospho-D-ribosyl)anthranilate:pyrophosphate phosphoribosyl-transferase (rxn00791_c0), EC 2.4.2.18
   PRPP + Anthranilate → H+ + PPi + N-5-phosphoribosyl-anthranilate  (cytosol)
   Genes: NZ_CP016211_1_6056883_6055912

3. N-(5-Phospho-beta-D-ribosyl)anthranilate ketol-isomerase (rxn02508_c0), EC 5.3.1.24
   N-5-phosphoribosyl-anthranilate ⇌ 1-(2-carboxyphenylamino)-1-deoxyribulose 5-phosphate  (cytosol)

4. 1-(2-Carboxyphenylamino)-1-deoxy-D-ribulose-5-phosphate carboxy-lyase(cyclizing) (rxn02507_c0), EC 4.1.1.48
   H+ + 1-(2-carboxyphenylamino)-1-deoxyribulose 5-phosphate → CO2 + H2O + Indoleglycerol phosphate  (cytosol)

5. (1S,2R)-1-C-(indol-3-yl)glycerol 3-phosphate D-glyceraldehyde-3-phosphate-lyase (rxn01682_c0), EC 4.2.1.20
   Indoleglycerol phosphate ⇌ indol + Glyceraldehyde3-phosphate  (cytosol)
   Genes: NZ_CP016211_1_14811368_14810178

6. L-serine hydro-lyase (adding indole; L-tryptophan-forming) (rxn00474_c0), EC 4.2.1.20
   L-Serine + indol → H2O + L-Tryptophan  (cytosol)
   Genes: NZ_CP016211_1_14811368_14810178

7. L-serine hydro-lyase [adding 1-C-(indol-3-yl)glycerol 3-phosphate; L-tryptophan and glyceraldehyde-3-phosphate-forming] (rxn01964_c0), EC 4.2.1.20
   L-Serine + Indoleglycerol phosphate → H2O + L-Tryptophan + Glyceraldehyde3-phosphate  (cytosol)
   Genes: NZ_CP016211_1_14811368_14810178

8. Chorismate pyruvate-lyase (amino-accepting) (rxn00727_c0), EC 4.1.3.27
   L-Glutamine + Chorismate → Pyruvate + H+ + L-Glutamate + Anthranilate  (cytosol)
   Genes: NZ_CP016211_1_10957723_10956398 and NZ_CP016211_1_6057544_6056990